Alanine and Aspartate Metabolism in Trabulsiella odontotermitis TbO2 3
Subsystem of EMBL GEMs Trabulsiella odontotermitis TbO2 3, a genome-scale metabolic model of Trabulsiella odontotermitis TbO2 3. It holds 9 reactions and 16 genes.
The model file names no subsystems; reactions are grouped by the subsystem or pathway that their identifiers have in BiGG, VMH, KEGG or MetaCyc, so a group may be only a fragment of its pathway.

reaction | equation | compartment | EC | gene rule | PMID
Alanine racemase | L-Alanine <=> D-Alanine | cytosol | 5.1.1.1 | WP_054179764.1 or WP_054180588.1 | -
D-Amino acid dehydrogenase | D-Alanine + FAD + H2O => FADH2 + Ammonium + Pyruvate | cytosol | 1.4.99.1 | WP_054180589.1 | -
L-alanine transaminase | 2-Oxoglutarate + L-Alanine <=> L-Glutamate + Pyruvate | cytosol | 2.6.1.2 | WP_054178911.1 or WP_054179286.1 or WP_054179498.1 | -
Aspartate transaminase | 2-Oxoglutarate + L-Aspartate <=> L-Glutamate + Oxaloacetate | cytosol | 2.6.1.1 | WP_054177921.1 or WP_054178911.1 or WP_054179125.1 or WP_054180067.1 or WP_054180080.1 | -
L-asparaginase | L-Asparagine + H2O => L-Aspartate + Ammonium | periplasm | 3.5.1.38 | WP_054179244.1 | -
L-asparaginase | L-Asparagine + H2O => L-Aspartate + Ammonium | cytosol | 3.5.1.38 | WP_054178547.1 or WP_054179244.1 or WP_054180209.1 | -
Asparagine synthase (glutamine-hydrolysing) | L-Aspartate + ATP + L-Glutamine + H2O => AMP + L-Asparagine + L-Glutamate + H+ + Diphosphate | cytosol | 6.3.5.4 | WP_054179898.1 | -
Asparagine synthetase | L-Aspartate + ATP + Ammonium => AMP + L-Asparagine + H+ + Diphosphate | cytosol | 6.3.1.1 | WP_054178121.1 | -
L-aspartase | L-Aspartate => Fumarate + Ammonium | cytosol | 4.3.1.1 | WP_054179690.1 | -